MapMan bin: Secondary metabolism > terpenoids > isoprenyl diphosphate biosynthesis > geranyl diphosphate synthase complex
Species: Arabidopsis thaliana
Database: MapMan bin assignment (PLAZA 5.0)
Identifier: 9.1.3.1
Parent bin: Secondary metabolism > terpenoids > isoprenyl diphosphate biosynthesis
Child terms with annotated genes: Secondary metabolism > terpenoids > isoprenyl diphosphate biosynthesis > geranyl diphosphate synthase complex > catalytic subunit LSU/IDS11 (2); Secondary metabolism > terpenoids > isoprenyl diphosphate biosynthesis > geranyl diphosphate synthase complex > regulatory subunit SSU/IDS12 (1)

Secondary metabolism > terpenoids > isoprenyl diphosphate biosynthesis > geranyl diphosphate synthase complex > catalytic subunit LSU/IDS11 (2):
- AT2G18620 (Terpenoid synthases superfamily protein)
- GGPS1 (geranylgeranyl pyrophosphate synthase 1)

Secondary metabolism > terpenoids > isoprenyl diphosphate biosynthesis > geranyl diphosphate synthase complex > regulatory subunit SSU/IDS12 (1):
- GGR (geranylgeranyl reductase)
